Protein neddylation in Falcunculus frontatus

Class: Protein modification. Proteins placed by automatic annotation (unreviewed entries).

Other members. Genes: Uba3 (FALFRO_R06872, A0A7K6L0S2), Nae1 (FALFRO_R12605, A0A7K6L453)
